Organism: Punica granatum
Source: MapMan bin assignment (PLAZA 5.0)

Genes assigned to this bin (2):
- PGR102G2028
- PGR044G0341

MapMan bin: Coenzyme metabolism > coenzyme A biosynthesis > pantothenate kinase
Identifier: 7.4.2
Parent bin: Coenzyme metabolism > coenzyme A biosynthesis
